Organism: Oscillochloris trichoides DG-6. Proteins placed by automatic annotation (unreviewed entries).

Member: tRNA-guanosine(34) preQ1 transglycosylase (EC 2.4.2.29). Genes: tgt (OSCT_1496, E1IDU5)
  7-aminomethyl-7-carbaguanine + guanosine(34) in tRNA = 7-aminomethyl-7-carbaguanosine(34) in tRNA + guanine [RHEA:24104]

Pathway: tRNA-queuosine biosynthesis (trna modification) in Oscillochloris trichoides DG-6.
